Glutathione biosynthesis in Vreelandella hamiltonii

Class: Sulfur metabolism. Proteins placed by automatic annotation (unreviewed entries).

Sub-pathway: glutathione from L-cysteine and L-glutamate
Step 1 of 2: glutamate--cysteine ligase (EC 6.3.2.2). Genes: gshA (GCM10007157_26290, A0A8H9I3Q3)
  L-cysteine + L-glutamate + ATP = gamma-L-glutamyl-L-cysteine + ADP + phosphate + H(+) [RHEA:13285]
Step 2 of 2: glutathione synthase (EC 6.3.2.3). Genes: gshB (GCM10007157_20960, A0A8H9I453)
  gamma-L-glutamyl-L-cysteine + glycine + ATP = glutathione + ADP + phosphate + H(+) [RHEA:13557]
